# Toluene degradation - Pectobacterium odoriferum
KEGG pathway pcv00623
Organism: Pectobacterium odoriferum (Prokaryotes > Bacteria > Enterobacteria > Pectobacterium)
Projected from a reference pathway through KEGG orthologs, so not all of it need apply to this organism.
Class: Metabolism > Xenobiotics biodegradation and metabolism

Reactions:
- 3-Chloro-2-methyldienelactone => 3-Chloro-2-methylmaleylacetate. 3-Chloro-2-methyldienelactone + H2O <=> 3-Chloro-2-methylmaleylacetate (R09220, EC 3.1.1.45). Catalysed by carboxymethylenebutenolidase: BCS7_00720.
- 2-Chloro-5-methyl-cis-dienelactone => 2-Chloro-5-methylmaleylacetate. 2-Chloro-5-methyl-cis-dienelactone + H2O <=> 2-Chloro-5-methylmaleylacetate (R09222, EC 3.1.1.45). Catalysed by carboxymethylenebutenolidase: BCS7_00720.
